Folate metabolism in Lachnospiraceae nov ERR1022481
Subsystem of AGORA2 Lachnospiraceae nov ERR1022481, a genome-scale metabolic model of Lachnospiraceae nov ERR1022481, version 2.01. It holds 20 reactions and 15 genes.
Reactions are grouped by the subsystem they have in other AGORA2 strains.

1. 4-amino-4-deoxychorismate synthase, EC 2.6.1.85
   chorismate + L-glutamine -> 4-amino-4-deoxychorismate + L-glutamate  (cytoplasm)
   Genes: ERR1022481.contigs.RAST.CDS.7

2. dihydrofolate synthase, EC 6.3.2.12
   ATP + Dihydropteroate + L-glutamate -> ADP + 7,8-Dihydrofolate + H+ + phosphate  (cytoplasm)
   Genes: ERR1022481.contigs.RAST.CDS.3311 and ERR1022481.contigs.RAST.CDS.3311

3. dihydrofolate reductase, EC 1.5.1.3
   7,8-Dihydrofolate + NADP+ <-> Folate + NADPH  (cytoplasm)
   Genes: ERR1022481.contigs.RAST.CDS.1095

4. Dihydrofolate Reductase, EC 1.5.1.3
   7,8-Dihydrofolate + H+ + NADPH <-> NADP+ + 5,6,7,8-Tetrahydrofolate  (cytoplasm)
   Genes: ERR1022481.contigs.RAST.CDS.1095

5. TetrahydrofolateL-glutamate gamma-ligase (ADP-forming), EC 6.3.2.17
   ATP + L-glutamate + 5,6,7,8-Tetrahydrofolate -> ADP + H+ + phosphate + Tetrahydrofolyl-[Glu](2)  (cytoplasm)
   Genes: ERR1022481.contigs.RAST.CDS.3311 and ERR1022481.contigs.RAST.CDS.3311

6. Formate-Tetrahydrofolate Ligase, EC 6.3.2.17
   ATP + Formate + 5,6,7,8-Tetrahydrofolate -> 10-Formyltetrahydrofolate + ADP + phosphate  (cytoplasm)
   Genes: ERR1022481.contigs.RAST.CDS.1201

7. Folylpolyglutamate Synthetase (10Fthf), EC 6.3.2.17
   10-Formyltetrahydrofolate + ATP + 4 L-glutamate -> 10-formyltetrahydrofolate-[Glu](5) + ADP + 3 H2O + H+ + phosphate  (cytoplasm)
   Genes: ERR1022481.contigs.RAST.CDS.3311 and ERR1022481.contigs.RAST.CDS.3311

8. Methenyltetrahydrofolate Cyclohydrolase, EC 3.5.4.9
   H2O + 5,10-Methenyltetrahydrofolate <-> 10-Formyltetrahydrofolate + H+  (cytoplasm)
   Genes: ERR1022481.contigs.RAST.CDS.1201 or (ERR1022481.contigs.RAST.CDS.2116 and ERR1022481.contigs.RAST.CDS.2116)

9. alkaline phosphatase (Dihydroneopterin), EC 3.1.3.1
   7,8-dihydroneopterin 3-triphosphate(4-) + 3 H2O -> Dihydroneopterin + 2 H+ + 3 phosphate  (cytoplasm)
   Genes: ERR1022481.contigs.RAST.CDS.1399

10. dihydropteroate synthase, EC 2.5.1.15
   2-Amino-4-hydroxy-6-hydroxymethyl-7,8-dihydropteridine + 4-Aminobenzoate -> Dihydropteroate + H2O  (cytoplasm)
   Genes: ERR1022481.contigs.RAST.CDS.3313

11. Formiminotetrahydrofolate Cyclodeaminase (Ec 4.3.1.4), EC 3.2.1.18
   5-Formiminotetrahydrofolate + 2 H+ <-> 5,10-Methenyltetrahydrofolate + Ammonium  (cytoplasm)
   Genes: ERR1022481.contigs.RAST.CDS.2115

12. Methylenetetrahydrofolate Dehydrogenase (NADP), EC 1.5.1.5
   5,10-Methylenetetrahydrofolate + NADP+ <-> 5,10-Methenyltetrahydrofolate + NADPH  (cytoplasm)
   Genes: ERR1022481.contigs.RAST.CDS.2116 and ERR1022481.contigs.RAST.CDS.2116

13. 5-Formethyltetrahydrofolate Cyclo-Ligase, EC 6.3.3.2
   5-formyltetrahydrofolate(2-) + ATP -> ADP + 5,10-Methenyltetrahydrofolate + phosphate  (cytoplasm)
   Genes: ERR1022481.contigs.RAST.CDS.3221

14. 2-amino-4-hydroxy-6-hydroxymethyldihydropteridine diphosphokinase, EC 2.7.6.3
   2-Amino-4-hydroxy-6-hydroxymethyl-7,8-dihydropteridine + ATP -> 2-Amino-4-hydroxy-6-hydroxymethyl-7,8-dihydropteridine diphosphate + AMP + H+  (cytoplasm)
   Genes: ERR1022481.contigs.RAST.CDS.1086 or ERR1022481.contigs.RAST.CDS.3314 or ERR1022481.contigs.RAST.CDS.2668 or ERR1022481.contigs.RAST.CDS.422

15. dihydropteroate synthase, EC 2.5.1.15
   2-Amino-4-hydroxy-6-hydroxymethyl-7,8-dihydropteridine diphosphate + 4-Aminobenzoate -> Dihydropteroate + Diphosphate  (cytoplasm)
   Genes: ERR1022481.contigs.RAST.CDS.3313

16. methylenetetrahydrofolate reductase NADPH2, EC 1.5.1.20
   5-Methyltetrahydrofolate + NADP+ <-> 2 H+ + 5,10-Methylenetetrahydrofolate + NADPH  (cytoplasm)
   Genes: ERR1022481.contigs.RAST.CDS.1636

17. GTP 7, 8-8, 9-Dihydrolase, EC 3.5.4.16
   GTP + H2O -> Formamidopyrimidine nucleoside triphosphate  (cytoplasm)
   Genes: ERR1022481.contigs.RAST.CDS.3312

18. Formamidopyrimidine Nucleoside Triphosphate 7, 8-8, 9-Dihydrolase, EC 3.5.4.16
   Formamidopyrimidine nucleoside triphosphate + H2O -> 2,5-Diaminopyrimidine nucleoside triphosphate + Formate + H+  (cytoplasm)
   Genes: ERR1022481.contigs.RAST.CDS.3312

19. GTP 7, 8-8, 9-Dihydrolase, EC 3.5.4.16
   2,5-Diaminopyrimidine nucleoside triphosphate -> 2,5-Diamino-6-(5-triphosphoryl-3,4-trihydroxy-2-oxopentyl)- amino-4-oxopyrimidine  (cytoplasm)
   Genes: ERR1022481.contigs.RAST.CDS.3312

20. 2-Amino-4-Hydroxy-6- (Erythro-1, 2, 3-Trihydroxypropyl) Dihydropteridine Triphosphate 7, 8-8, 9-Dihydrolase, EC 3.5.4.16
   7,8-dihydroneopterin 3-triphosphate(4-) + H2O -> 2,5-Diamino-6-(5-triphosphoryl-3,4-trihydroxy-2-oxopentyl)- amino-4-oxopyrimidine  (cytoplasm)
   Genes: ERR1022481.contigs.RAST.CDS.3312

Genes: ERR1022481.contigs.RAST.CDS.7, ERR1022481.contigs.RAST.CDS.1399, ERR1022481.contigs.RAST.CDS.1095, ERR1022481.contigs.RAST.CDS.3311, ERR1022481.contigs.RAST.CDS.3313, ERR1022481.contigs.RAST.CDS.2115, ERR1022481.contigs.RAST.CDS.3221, ERR1022481.contigs.RAST.CDS.1201, ERR1022481.contigs.RAST.CDS.1086, ERR1022481.contigs.RAST.CDS.3314, ERR1022481.contigs.RAST.CDS.2668, ERR1022481.contigs.RAST.CDS.422, ERR1022481.contigs.RAST.CDS.1636, ERR1022481.contigs.RAST.CDS.2116, ERR1022481.contigs.RAST.CDS.3312